A KEGG organism pathway
Organism: Agrobacterium tumefaciens H13-3 (Prokaryotes > Bacteria > Alphaproteobacteria > Agrobacterium)
Projected from a reference pathway through KEGG orthologs, so not all of it need apply to this organism.

## Interactions and regulation (reference wiring, genes placed by orthology)
  Sulfate/Thiosulfate is linked to the complex of cysA/AGROH133_11660 [cysA] + cysW/AGROH133_11661 [cysW] + cysT/AGROH133_11669 [cysU] + AGROH133_11677 [cysP] (relation type not given).
  Orthophosphate is linked to the complex of pstB + pstA + pstC + AGROH133_03685 [pstS] (relation type not given).
  Nitrate/Nitrite/Cyanate is linked to the complex of AGROH133_12431 [nrtC] + AGROH133_12432 [nrtB] + AGROH133_12438 [nrtA] (relation type not given).
  Orthophosphoric monoester is linked to the complex of phnC + phnE1/phnE2 + phnD (relation type not given).
  Alkanesulfonate is linked to the complex of AGROH133_06043 [ssuB]/AGROH133_10492 [ssuB]/AGROH133_13035 [ssuB] + AGROH133_06044 [ssuC]/AGROH133_10485 [ssuC]/AGROH133_13028 [ssuC] + ssuA group (ssuA, AGROH133_06041 [ssuA], AGROH133_10483 [ssuA], AGROH133_11027 [ssuA], AGROH133_13026 [ssuA]) (relation type not given).
  4-Amino-5-hydroxymethyl-2-methylpyrimidine/N-Formyl-4-amino-5-aminomethyl-2-methylpyrimidine is linked to the complex of AGROH133_11104 [thiX] + AGROH133_11111 [thiY] (relation type not given).
  Octopine/Nopaline is linked to the complex of nocP2 + nocQ + nocM + nocT (relation type not given).
  Thiamine is linked to the complex of thiQ + thiP + tbpA (relation type not given).
  Fe3+ is linked to the complex of fbpA1 group (fbpA1, afuC, AGROH133_07236 [afuC], AGROH133_13437 [afuC], AGROH133_13987 [afuC], AGROH133_14885 [afuC]) + fbpA3 group (fbpA3, afuB, AGROH133_04072 [afuB], AGROH133_13424 [afuB], AGROH133_13988 [afuB], AGROH133_14871 [afuB]) + fbpA2 group (fbpA2, afuA, afuA1, afuA2, AGROH133_03225 [afuA], AGROH133_08366 [afuA], AGROH133_13438 [afuA], AGROH133_13441 [afuA], AGROH133_13444 [afuA], AGROH133_13984 [afuA], AGROH133_14869 [afuA]) (relation type not given).
  Molybdate is linked to the complex of modC + modB + modA (relation type not given).
  L-Amino acid is linked to the complex of aapP + aapM + aapQ + aapJ (relation type not given).
  Lipoprotein is linked to the complex of lolD + lolE (relation type not given).
  Mannopine is linked to the complex of AGROH133_14710 [attB] + AGROH133_14701 [attA1] + AGROH133_14717 [attC] + AGROH133_14702 [attA2] (relation type not given).
  Putrescine is linked to the complex of potI + potG + potF + potH (relation type not given).
  Lipopolysaccharide is linked to the complex of AGROH133_03498 [lptB] + AGROH133_05231 [lptG] + AGROH133_05238 [lptF] (relation type not given).
  Heme is linked to the complex of ccmA + ccmB + ccmC (relation type not given).
  Maltose/Maltodextrin is linked to malK group (malK, AGROH133_10509 [malK], AGROH133_10521 [malK], AGROH133_10722 [malK], AGROH133_11255 [malK], AGROH133_12577 [malK], AGROH133_13676 [malK], AGROH133_13953 [malK], AGROH133_03618 [msmX], AGROH133_08519 [msmX], AGROH133_09677 [msmX], AGROH133_09793 [msmX], AGROH133_10125 [msmX], AGROH133_10723 [msmX], AGROH133_10940 [msmX], AGROH133_11084 [msmX], AGROH133_11268 [msmX], AGROH133_13269 [msmX], AGROH133_13460 [msmX], AGROH133_14918 [msmX], AGROH133_15259 [msmX]) (relation type not given).
  Betaine/Choline/L-Proline is linked to the complex of opuA/AGROH133_04675 [proV]/AGROH133_12797 [proV] + Glycine/betaine transport system/opuB/AGROH133_12798 [proW] + opuC group (opuC, AGROH133_04683 [proX], AGROH133_07342 [proX], AGROH133_09680 [proX], AGROH133_12805 [proX]) (relation type not given).
  Betaine/Choline/L-Proline is linked to the complex of AGROH133_03196 [opuA]/AGROH133_13183 [opuA] + AGROH133_03189 [opuBD] group (AGROH133_03189 [opuBD], AGROH133_03197 [opuBD], AGROH133_13184 [opuBD], AGROH133_13191 [opuBD]) + AGROH133_03209 [opuC]/AGROH133_13197 [opuC] (relation type not given).
  Galactose oligosaccharide/Cyclomaltodextrin/Maltodextrin is linked to malK group (relation type not given).
  Hydroxyproline is linked to the complex of AGROH133_09606 [lhpP] + AGROH133_09600 [lhpM] + AGROH133_09595 [lhpO] + AGROH133_09596 [lhpN] (relation type not given).
  L-Valine/L-Leucine/L-Isoleucine is linked to the complex of livF/AGROH133_12967 [livF]/AGROH133_13846 [livF] + livG/AGROH133_12966 [livG]/AGROH133_13847 [livG] + livM/AGROH133_12977 [livM]/AGROH133_13848 [livM] + livH group (livH, AGROH133_05262 [livH], AGROH133_12968 [livH], AGROH133_13857 [livH]) + braC group (braC, livK, AGROH133_06926 [livK], AGROH133_12964 [livK], AGROH133_13866 [livK], AGROH133_15175 [livK]) (relation type not given).
  Melibiose/Raffinose/Isomaltotriose is linked to the complex of AGROH133_03618 [msmX] group (AGROH133_03618 [msmX], AGROH133_08519 [msmX], AGROH133_09677 [msmX], AGROH133_09793 [msmX], AGROH133_10125 [msmX], AGROH133_10723 [msmX], AGROH133_10940 [msmX], AGROH133_11084 [msmX], AGROH133_11268 [msmX], AGROH133_13269 [msmX], AGROH133_13460 [msmX], AGROH133_14918 [msmX], AGROH133_15259 [msmX]) + AGROH133_10941 [msmG] + AGROH133_10948 [msmF] + AGROH133_10955 [msmE] (relation type not given).
  Lactose/L-Arabinose is linked to the complex of AGROH133_10642 [lacK] + AGROH133_10643 [lacG] + AGROH133_10650 [lacF] + AGROH133_10657 [lacE] (relation type not given).
  Mannitol/D-Sorbitol is linked to the complex of malK group + AGROH133_10714 [smoG]/AGROH133_13668 [smoG] + AGROH133_10707 [smoF]/AGROH133_13661 [smoF] + AGROH133_10703 [smoE]/AGROH133_13659 [smoE] (relation type not given).
  D-Methionine is linked to the complex of AGROH133_13773 [metN] + AGROH133_13774 [metI] + AGROH133_13780 [metQ] (relation type not given).
  Urea is linked to the complex of AGROH133_08210 [urtE]/AGROH133_15149 [urtE] + AGROH133_08211 [urtD]/AGROH133_15150 [urtD] + AGROH133_08212 [urtC]/AGROH133_15151 [urtC] + AGROH133_08223 [urtB]/AGROH133_15161 [urtB] + AGROH133_08232 [urtA]/AGROH133_15171 [urtA] (relation type not given).
  Sucrose/Maltose/alpha,alpha-Trehalose is linked to the complex of aglE + aglK group (aglK, AGROH133_03618 [msmX], AGROH133_08519 [msmX], AGROH133_09677 [msmX], AGROH133_09793 [msmX], AGROH133_10125 [msmX], AGROH133_10723 [msmX], AGROH133_10940 [msmX], AGROH133_11084 [msmX], AGROH133_11268 [msmX], AGROH133_13269 [msmX], AGROH133_13460 [msmX], AGROH133_14918 [msmX], AGROH133_15259 [msmX]) + aglG + aglF (relation type not given).
  Pectate/D-Galacturonate is linked to the complex of AGROH133_10596 [togA] + AGROH133_10597 [togN] + AGROH133_10604 [togM] + AGROH133_10593 [togB] (relation type not given).
  Digalacturonate is linked to the complex of AGROH133_12578 [aguG]/AGROH133_13939 [aguG] + AGROH133_12585 [aguF]/AGROH133_13946 [aguF] + AGROH133_12593 [aguE]/AGROH133_13957 [aguE] (relation type not given).
  Aldotetraouronic acid is linked to the complex of AGROH133_10133 [lplC] + AGROH133_10126 [lplB] + AGROH133_10140 [lplA] (relation type not given).
  Oligopeptide is linked to the complex of AGROH133_13210 [oppF] + AGROH133_13211 [oppC] + AGROH133_13217 [oppB] + AGROH133_13225 [oppA] (relation type not given).
  Dipeptide/Heme/5-Aminolevulinate is linked to the complex of AGROH133_12958 [dppF] + AGROH133_12957 [dppD] + AGROH133_12952 [dppC] + AGROH133_12946 [dppB] + AGROH133_12941 [dppA] (relation type not given).
  alpha,alpha-Trehalose/Maltose is linked to the complex of AGROH133_10509 [malK] group (malK, AGROH133_10509 [malK], AGROH133_10521 [malK], AGROH133_10722 [malK], AGROH133_11255 [malK], AGROH133_12577 [malK], AGROH133_13676 [malK], AGROH133_13953 [malK]) + AGROH133_11094 [thuG]/AGROH133_11248 [thuG] + AGROH133_11087 [thuF]/AGROH133_11241 [thuF] + AGROH133_11085 [thuE]/AGROH133_11239 [thuE] (relation type not given).
  Cellobiose is linked to AGROH133_03618 [msmX] group (relation type not given).
  alpha-1,5-L-Arabinobiose/alpha-1,5-L-Arabinotriose/alpha-1,5-L-Arabinotetraose is linked to AGROH133_03618 [msmX] group (relation type not given).
  Chitobiose is linked to AGROH133_03618 [msmX] group (relation type not given).
  Phospholipid is linked to the complex of AGROH133_06504 [mlaF] + AGROH133_06505 [mlaE] + AGROH133_06502 [mlaD] (relation type not given).
  Coelichelin/Fe-enterobactin is linked to the complex of AGROH133_09716 [fagD] + AGROH133_09707 [fepD] + AGROH133_09695 [fepC] + AGROH133_09696 [fepG] (relation type not given).
  Fe(III)hydroxamate is linked to the complex of AGROH133_12729 [fhuD] + AGROH133_12730 [fhuB] + AGROH133_12751 [fhuC] (relation type not given).
  D-Glucose/D-Mannose is linked to the complex of AGROH133_03618 [msmX] group + AGROH133_11269 [gtsC] + AGROH133_11276 [gtsB] + AGROH133_11283 [gtsA] (relation type not given).
  Adenosine/Inosine/Uridine is linked to the complex of AGROH133_03004 [bmpA]/AGROH133_06793 [bmpA] + AGROH133_03017 [nupC]/AGROH133_06795 [nupC] + AGROH133_03006 [nupA]/AGROH133_06818 [nupA] + AGROH133_03007 [nupB]/AGROH133_06806 [nupB] (relation type not given).
  Zinc cation is linked to the complex of znuC + znuB + znuA/AGROH133_05090 [znuA] (relation type not given).
  Fe2+/Manganese is linked to the complex of AGROH133_13721 [sitB] + AGROH133_13703 [sitD] + AGROH133_13712 [sitC] + AGROH133_13722 [sitA] (relation type not given).
  D-Xylose is linked to the complex of AGROH133_11856 [xylG] + AGROH133_11857 [xylH] + AGROH133_11869 [xylF] (relation type not given).
  AI-2/D-Ribose/D-Xylose is linked to the complex of rbsA group (rbsA, AGROH133_10854 [rbsA], AGROH133_12379 [rbsA], AGROH133_12781 [rbsA], AGROH133_13299 [rbsA], AGROH133_13333 [rbsA], AGROH133_13383 [rbsA], AGROH133_15082 [rbsA]) + rbsC group (rbsC, AGROH133_10844 [rbsC], AGROH133_12369 [rbsC], AGROH133_12759 [rbsC], AGROH133_12770 [rbsC], AGROH133_13300 [rbsC], AGROH133_13334 [rbsC], AGROH133_13345 [rbsC], AGROH133_13384 [rbsC], AGROH133_15071 [rbsC]) + rbsB group (rbsB, AGROH133_10841 [rbsB], AGROH133_12380 [rbsB], AGROH133_12782 [rbsB], AGROH133_13296 [rbsB], AGROH133_13355 [rbsB], AGROH133_13381 [rbsB], AGROH133_15080 [rbsB]) (relation type not given).
  D-Galactofuranose is linked to the complex of AGROH133_10888 [ytfQ] + AGROH133_10890 [ytfR] + AGROH133_10891 [ytfT]/AGROH133_10902 [ytfT] (relation type not given).
  Biotin is linked to the complex of AGROH133_04362 [bioN] + AGROH133_04366 [bioM] + bioY (relation type not given).
  D-Fructose is linked to the complex of frcA + frcC + frcB (relation type not given).
  D-Rhamnose is linked to the complex of AGROH133_11627 [rhaT] + AGROH133_11639 [rhaQ] + AGROH133_11628 [rhaP] + AGROH133_11624 [rhaS] (relation type not given).
  Biotin is linked to bioY (relation type not given).
  sn-Glycerol 3-phosphate is linked to the complex of ugpC/AGROH133_10481 [ugpC]/AGROH133_10780 [ugpC] + ugpE/AGROH133_10473 [ugpE]/AGROH133_10773 [ugpE] + ugpA/AGROH133_10466 [ugpA]/AGROH133_10765 [ugpA] + ugpB/AGROH133_10463 [ugpB]/AGROH133_10763 [ugpB] (relation type not given).
  myo-Inositol is linked to the complex of AGROH133_11356 [inositol transport system ATP-binding protein] + AGROH133_11347 [inositol transport system permease protein] + AGROH133_11357 [inositol transport system substrate-binding protein]/AGROH133_13931 [inositol transport system substrate-binding protein] (relation type not given).
  Inositol 1-phosphate is linked to the complex of AGROH133_11823 [inoK] + AGROH133_11824 [inoG] + AGROH133_11833 [inoF] + AGROH133_11841 [inoE] (relation type not given).
  Glycerol is linked to the complex of AGROH133_12423 [glpS] + AGROH133_12408 [glpQ] + AGROH133_12415 [glpP] + AGROH133_12402 [glpV] + AGROH133_12422 [glpT] (relation type not given).

## Genes
  AGROH133_11677: sulfate ABC transporter, sulfate-binding protein [K02048]
  AGROH133_04515: sulfate ABC transporter, substrate binding protein [K23163]
  cysT (AGROH133_04518): probable sulfate transport system permease protein cysT [K02046]
  AGROH133_11669: probable sulfate transport system permease protein [K02046]
  cysW (AGROH133_04526): Sulfate transport system permease protein cysW [K02047]
  AGROH133_11661: sulfate transport system permease protein [K02047]
  cysA (AGROH133_04532): sulfate ABC transporter ATP-binding protein [K02045; EC 7.3.2.3]
  AGROH133_11660: sulfate ABC transporter ATP-binding protein [K02045; EC 7.3.2.3]
  AGROH133_12438: nitrate transport protein nrtA [K15576]
  AGROH133_12432: nitrate transport permease protein nrtB [K15577]
  AGROH133_12431: nitrate transport ATP-binding protein nrtC [K15578; EC 7.3.2.4]
  AGROH133_06041: ABC transporter, substrate binding protein [K15553]
  ssuA (AGROH133_07039): aliphatic sulfonate ABC transporter, substrate binding protein [K15553]
  AGROH133_10483: putative aliphatic sulfonates-binding protein [K15553]
  AGROH133_11027: aliphatic sulfonates ABC transporter, substrate-binding protein [K15553]
  AGROH133_13026: aliphatic sulfonate ABC transporter, substrate binding protein [K15553]
  AGROH133_06044: ABC transporter, membrane spanning protein [K15554]
  AGROH133_10485: putative aliphatic sulfonates transport permease protein ssuC [K15554]
  AGROH133_13028: aliphatic sulfonate ABC transporter, membrane spanning protein [K15554]
  AGROH133_06043: ABC transporter, nucleotide binding/ATPase protein [K15555; EC 7.6.2.14]
  AGROH133_10492: aliphatic sulfonates import ATP-binding protein [K15555; EC 7.6.2.14]
  AGROH133_13035: aliphatic sulfonate ABC transporter, nucleotide binding/ATPase protein [K15555; EC 7.6.2.14]
  AGROH133_11111: thiamine biosynthesis associated protein [K15598]
  AGROH133_11104: ABC transporter, membrane spanning protein [K15599]
  modA (AGROH133_08698): molybdate ABC transporter, substrate binding protein [K02020]
  modB (AGROH133_08700): molybdate ABC transporter, permease protein [K02018]
  modC (AGROH133_08706): molybdate ABC transporter, nucleotide binding/ATPase protein [K02017; EC 7.3.2.5]
  AGROH133_03225: iron ABC transporter, substrate binding protein [K02012]
  fbpA2 (AGROH133_03651): iron ABC transporter, substrate binding protein [K02012]
  afuA (AGROH133_07250): iron-binding periplasmic protein [K02012]
  AGROH133_08366: iron ABC transporter, substrate binding protein [K02012]
  afuA1 (AGROH133_08619): iron ABC transporter, substrate binding protein [K02012]
  afuA2 (AGROH133_08621): iron ABC transporter, substrate binding protein [K02012]
  AGROH133_13438: iron ABC transporter periplasmic solute-binding protein [K02012]
  AGROH133_13441: iron ABC transporter periplasmic solute-binding protein [K02012]
  AGROH133_13444: iron ABC transporter periplasmic solute-binding protein [K02012]
  AGROH133_13984: iron ABC transporter, substrate binding protein [K02012]
  AGROH133_14869: iron ABC transporter substrate-binding protein [K02012]
  fbpA3 (AGROH133_03653): iron ABC transporter, membrane spanning protein [K02011]
  AGROH133_04072: putative iron III permease protein [K02011]
  afuB (AGROH133_07237): Ferric transport system permease protein [K02011]
  afuB (AGROH133_08600): iron ABC transporter, membrane spanning protein [K02011]
  AGROH133_13424: iron putative ABC transporter permease protein [K02011]
  AGROH133_13988: ABC transporter, membrane spanning protein [K02011]
  AGROH133_14871: iron ABC transporter, membrane spanning protein [K02011]
  fbpA1 (AGROH133_03650): iron ABC transporter, nucleotide binding/ATPase protein [K02010; EC 7.2.2.7]
  AGROH133_07236: ABC transporter, nucleotide binding/ATPase protein [K02010; EC 7.2.2.7]
  afuC (AGROH133_08599): iron ABC transporter, nucleotide binding/ATPase protein [K02010; EC 7.2.2.7]
  AGROH133_13437: sugar putative ABC transporter ATP-binding protein [K02010; EC 7.2.2.7]
  AGROH133_13987: ABC transporter, nucleotide binding/ATPase protein [K02010; EC 7.2.2.7]
  AGROH133_14885: probable ATP-binding component of ABC transporter [K02010; EC 7.2.2.7]
  tbpA (AGROH133_09078): thiamine transporter substrate binding subunit [K02064]
  thiP (AGROH133_09064): thiamine transporter membrane protein [K02063]
  thiQ (AGROH133_09063): thiamine ABC transporter, nucleotide binding/ATPase protein [K02062; EC 7.6.2.15]
  potF (AGROH133_04055): putrescine ABC transporter, substrate binding protein [K11073]
  potI (AGROH133_04065): Spermidine/putrescine transport system permease protein [K11074]
  potH (AGROH133_04058): putrescine ABC transport system permease protein PotH [K11075]
  potG (AGROH133_04057): spermidine/putrescine ABC transporter, ATP-binding protein [K11076; EC 7.6.2.16]
  AGROH133_14717: mannopine ABC transporter, substrate binding protein [K11077]
  AGROH133_14710: mannopine ABC transporter, membrane spanning protein [K11078]
  AGROH133_14702: mannopine ABC transporter, membrane spanning protein [K11079]
  AGROH133_14701: putrescine ABC transporter, nucleotide binding/ATPase protein [K11080]
  AGROH133_04683: Glycine betaine-binding periplasmic protein [K02002]
  AGROH133_07342: glycine/betaine ABC transporter, substrate binding protein [K02002]
  opuC (AGROH133_07918): proline/glycine/betaine ABC transporter, substrate binding protein [K02002]
  AGROH133_09680: substrate-binding region of ABC-type glycine betaine transport system [K02002]
  AGROH133_12805: glycine betaine ABC transporter, substrate binding protein [K02002]
  Glycine/betaine transport system (AGROH133_04676): permease protein [K02001]
  opuB (AGROH133_07909): proline/glycine/betaine ABC transporter, membrane spanning protein [K02001]
  AGROH133_12798: glycine betaine ABC transporter, membrane spanning protein [K02001]
  AGROH133_04675: Glycine betaine/L-proline transport, ATP-binding subunit [K02000; EC 7.6.2.9]
  opuA (AGROH133_07908): proline/glycine/betaine ABC transporter, nucleotide binding/ATPase protein [K02000; EC 7.6.2.9]
  AGROH133_12797: glycine betaine ABC transporter, nucleotide binding/ATPase protein [K02000; EC 7.6.2.9]
  AGROH133_03209: proline/glycine/betaine ABC transporter, substrate binding protein [K05845]
  AGROH133_13197: proline/glycine/betaine ABC transporter substrate binding protein [K05845]
  AGROH133_03189: proline/glycine/betaine ABC transporter, membrane spanning protein [K05846]
  AGROH133_03197: proline/glycine/betaine ABC transporter, membrane spanning protein [K05846]
  AGROH133_13184: proline/glycine/betaine ABC transporter membrane spanning protein [K05846]
  AGROH133_13191: proline/glycine/betaine ABC transporter membrane spanning protein [K05846]
  AGROH133_03196: proline/glycine/betaine ABC transporter, nucleotide binding/ATPase protein [K05847; EC 7.6.2.9]
  AGROH133_13183: proline/glycine/betaine ABC transporter nucleotide binding/ATPase protein [K05847; EC 7.6.2.9]
  malK (AGROH133_08771): maltose/maltodextrin ABC transporter, nucleotide binding/ATPase protein [K10111; EC 7.5.2.-]
  AGROH133_10509: lactose ABC transporter, nucleotide binding/ATPase protein [K10111; EC 7.5.2.-]
  AGROH133_10521: sugar ABC transporter, nucleotide binding/ATPase protein [K10111; EC 7.5.2.-]
  AGROH133_10722: sorbitol/mannitol ABC transporter, nucleotide binding/ATPase protein [K10111; EC 7.5.2.-]
  AGROH133_11255: trehalose/maltose ABC transporter, nucleotide binding/ATPase protein [K10111; EC 7.5.2.-]
  AGROH133_12577: sugar ABC transporter, nucleotide binding/ATPase protein [K10111; EC 7.5.2.-]
  AGROH133_13676: sugar ABC transporter, nucleotide binding/ATPase protein [K10111; EC 7.5.2.-]
  AGROH133_13953: sugar ABC transporter, nucleotide binding/ATPase protein [K10111; EC 7.5.2.-]
  AGROH133_03618: ABC transporter, nucleotide binding/ATPase protein [K10112; EC 7.5.2.-]
  AGROH133_08519: sugar ABC transporter, nucleotide binding/ATPase protein [K10112; EC 7.5.2.-]
  AGROH133_09677: sugar ABC transporter, nucleotide binding/ATPase protein [K10112; EC 7.5.2.-]
  AGROH133_09793: sugar ABC transporter, nucleotide binding/ATPase protein [K10112; EC 7.5.2.-]
  AGROH133_10125: sugar ABC transporter, nucleotide binding/ATPase protein [K10112; EC 7.5.2.-]
  AGROH133_10723: sugar ABC transporter, nucleotide binding/ATPase protein [K10112; EC 7.5.2.-]
  AGROH133_10940: sugar ABC transporter, nucleotide binding/ATPase protein [K10112; EC 7.5.2.-]
  AGROH133_11084: sugar ABC transporter, ATP-binding protein [K10112; EC 7.5.2.-]
  AGROH133_11268: ABC transporter, nucleotide binding/ATPase protein [K10112; EC 7.5.2.-]
  AGROH133_13269: sugar ABC transporter nucleotide binding/ATPase protein [K10112; EC 7.5.2.-]
  AGROH133_13460: sugar ABC transporter, nucleotide binding/ATPase protein [K10112; EC 7.5.2.-]
  AGROH133_14918: sugar ABC transporter, nucleotide binding/ATPase protein [K10112; EC 7.5.2.-]
  AGROH133_15259: sugar ABC transporter, ATP-binding protein [K10112; EC 7.5.2.-]
  AGROH133_10955: sugar ABC transporter, substrate binding protein [K10117]
  AGROH133_10948: sugar ABC transporter, membrane spanning protein [K10118]
  AGROH133_10941: sugar ABC transporter, membrane spanning protein [K10119]
  AGROH133_10657: sugar ABC transporter, substrate binding protein [K10188]
  AGROH133_10650: sugar ABC transporter, membrane spanning protein [K10189]
  AGROH133_10643: sugar ABC transporter, membrane spanning protein [K10190]
  AGROH133_10642: lactose ABC transporter, nucleotide binding/ATPase protein [K10191]
  AGROH133_10703: sorbitol/mannitol ABC transporter, substrate binding protein [K10227]
  AGROH133_13659: sorbitol ABC transporter, substrate binding protein [K10227]
  AGROH133_10707: sorbitol/mannitol ABC transporter, membrane spanning protein [K10228]
  AGROH133_13661: sorbitol/mannitol ABC transporter, membrane spanning protein [K10228]
  AGROH133_10714: sorbitol/mannitol ABC transporter, membrane spanning protein [K10229]
  AGROH133_13668: sorbitol/mannitol ABC transporter, membrane spanning protein [K10229]
  aglE (AGROH133_04018): alpha-glucoside ABC transporter, substrate binding protein [K10232]
  aglF (AGROH133_04020): ABC transporter, membrane spanning protein [K10233]
  aglG (AGROH133_04028): ABC transporter, membrane spanning protein [K10234]
  aglK (AGROH133_04037): ABC transporter, nucleotide binding/ATPase protein [K10235]
  AGROH133_10593: sugar ABC transporter, substrate binding protein [K10192]
  AGROH133_10604: sugar ABC transporter, membrane spanning protein [K10193]
  AGROH133_10597: sugar ABC transporter, membrane spanning protein [K10194]
  AGROH133_10596: sugar ABC transporter, nucleotide binding/ATPase protein [K10195]
  AGROH133_12593: sugar ABC transporter, substrate binding protein [K17241]
  AGROH133_13957: sugar ABC transporter, substrate binding protein [K17241]
  AGROH133_12585: sugar ABC transporter, membrane spanning protein [K17242]
  AGROH133_13946: sugar ABC transporter, membrane spanning protein [K17242]
  AGROH133_12578: sugar ABC transporter, membrane spanning protein [K17243]
  AGROH133_13939: sugar ABC transporter, membrane spanning protein [K17243]
  AGROH133_10140: sugar ABC transporter, membrane spanning protein [K17318]
  AGROH133_10126: sugar ABC transporter, membrane spanning protein [K17319]
  AGROH133_10133: sugar ABC transporter, membrane spanning protein [K17320]
  AGROH133_11085: sugar ABC transporter, substrate binding protein [K10236]
  AGROH133_11239: trehalose/maltose ABC transporter, substrate binding protein [K10236]
  AGROH133_11087: sugar ABC transporter, membrane spanning protein [K10237]
  AGROH133_11241: trehalose/maltose ABC transporter, membrane spanning protein [K10237]
  AGROH133_11094: sugar ABC transporter, membrane spanning protein [K10238]
  AGROH133_11248: trehalose/maltose ABC transporter, membrane spanning protein [K10238]
  chvE (AGROH133_08083): sugar binding protein [K10546]
  gguB (AGROH133_08070): sugar ABC transporter, membrane spanning protein [K10547]
  gguA (AGROH133_08082): sugar ABC transporter, nucleotide binding/ATPase protein [K10548; EC 7.5.2.-]
  AGROH133_06502: ABC transporter, substrate binding protein [K02067]
  AGROH133_06505: ABC transporter, membrane spanning protein [K02066]
  AGROH133_06504: ABC transporter, nucleotide binding/ATPase protein [K02065]
  AGROH133_03004: membrane lipoprotein [K07335]
  AGROH133_06793: basic membrane lipoprotein [K07335]
  AGROH133_03007: sugar/ribonucleotide ABC transporter, membrane spanning protein [K23535]
  AGROH133_06806: ABC transporter, membrane spanning protein [K23535]
  AGROH133_03017: sugar/ribonucleotide ABC transporter, membrane spanning protein [K23536]
  AGROH133_06795: ABC transporter, membrane spanning protein [K23536]
  AGROH133_03006: sugar/ribonucleotide ABC transporter, nucleotide binding/ATPase protein [K23537]
  AGROH133_06818: ABC transporter, ATP-binding protein [K23537]
  AGROH133_11283: sugar ABC transporter, substrate binding protein [K17315]
  AGROH133_11276: sugar ABC transporter, membrane spanning protein [K17316]
  AGROH133_11269: ABC transporter, membrane spanning protein [K17317]
  rbsB (AGROH133_06090): sugar ABC transporter, substrate binding protein [K10439]
  rbsB (AGROH133_09274): ribose ABC transporter, substrate binding protein [K10439]
  AGROH133_10841: ribose ABC transporter, substrate binding protein [K10439]
  AGROH133_12380: sugar ABC transporter, substrate binding protein [K10439]
  AGROH133_12782: sugar ABC transporter, substrate binding protein [K10439]
  AGROH133_13296: sugar ABC transporter, nucleotide binding/ATPase protein [K10439]
  AGROH133_13355: sugar ABC transporter, substrate binding protein [K10439]
  AGROH133_13381: ribose ABC transporter, periplasmic ribose-binding protein [K10439]
  AGROH133_15080: ribose ABC transporter, substrate binding protein [K10439]
  rbsC (AGROH133_06066): ribose ABC transporter, membrane spanning protein [K10440]
  rbsC (AGROH133_06077): ribose ABC transporter, membrane spanning protein [K10440]
  rbsC (AGROH133_09276): ribose ABC transporter, membrane spanning protein [K10440]
  AGROH133_10844: ribose ABC transporter, membrane spanning protein [K10440]
  AGROH133_12369: sugar ABC transporter, membrane spanning protein [K10440]
  AGROH133_12759: sugar ABC transporter, membrane spanning protein [K10440]
  AGROH133_12770: sugar ABC transporter, membrane spanning protein [K10440]
  AGROH133_13300: sugar ABC transporter, membrane spanning protein [K10440]
  AGROH133_13334: ABC transporter, membrane spanning protein (sugar) [K10440]
  AGROH133_13345: sugar ABC transporter, membrane spanning protein [K10440]
  AGROH133_13384: ribose transport system permease protein [K10440]
  AGROH133_15071: ribose ABC transporter, membrane spanning protein [K10440]
  rbsA (AGROH133_06089): sugar ABC transporter, nucleotide binding/ATPase protein [K10441; EC 7.5.2.7]
  rbsA (AGROH133_09287): ribose ABC transporter, nucleotide binding/ATPase protein [K10441; EC 7.5.2.7]
  AGROH133_10854: ribose ABC transporter, nucleotide binding/ATPase protein [K10441; EC 7.5.2.7]
  AGROH133_12379: sugar ABC transporter, nucleotide binding/ATPase protein [K10441; EC 7.5.2.7]
  AGROH133_12781: sugar ABC transporter, nucleotide binding/ATPase protein [K10441; EC 7.5.2.7]
  AGROH133_13299: sugar ABC transporter, ATP-binding protein [K10441; EC 7.5.2.7]
  AGROH133_13333: sugar ABC transporter, nucleotide binding/ATPase protein [K10441; EC 7.5.2.7]
  AGROH133_13383: ribose ABC transporter, ATP-binding protein [K10441; EC 7.5.2.7]
  AGROH133_15082: ribose ABC transporter, nucleotide binding/ATPase protein [K10441; EC 7.5.2.7]
  AGROH133_10888: ribose ABC transporter, substrate binding protein [K23508]
  AGROH133_10891: ribose ABC transporter, membrane spanning protein [K23509]
  AGROH133_10902: inner membrane ABC transporter permease protein yjfF [K23509]
  AGROH133_10890: ribose ABC transporter, nucleotide binding/ATPase protein [K10820; EC 7.5.2.9]
  AGROH133_11869: xylose ABC transporter, substrate binding protein [K10543]
  AGROH133_11857: xylose transport system permease protein xylH [K10544]
  AGROH133_11856: xylose ABC transporter, nucleotide binding/ATPase protein [K10545; EC 7.5.2.10]
  frcB (AGROH133_02883): sugar ABC transporter, substrate binding protein [K10552]
  frcC (AGROH133_02885): sugar ABC transporter, membrane spanning protein [K10553]
  frcA (AGROH133_02895): sugar ABC transporter, nucleotide binding/ATPase protein [K10554]
  AGROH133_11624: sugar ABC transporter, substrate binding protein [K10559]
  AGROH133_11628: ABC transporter, membrane spanning protein [K10560]
  AGROH133_11639: ABC transporter, membrane spanning protein [K10561]
  AGROH133_11627: ABC transporter, nucleotide binding/ATPase protein [K10562; EC 7.5.2.-]
  AGROH133_11357: sugar ABC transporter, substrate binding protein [K17213]
  AGROH133_13931: putative rhizopine uptake ABC transporter periplasmic solute-binding protein precursor [K17213]
  AGROH133_11347: sugar ABC transporter, membrane spanning protein [K17214]
  AGROH133_11356: sugar ABC transporter, nucleotide binding/ATPase protein [K17215]
  AGROH133_11841: sugar ABC transporter, substrate binding protein [K17237]
  AGROH133_11833: sugar ABC transporter, membrane spanning protein [K17238]
  AGROH133_11824: sugar ABC transporter, membrane spanning protein [K17239]
  AGROH133_11823: sugar ABC transporter, nucleotide binding/ATPase protein [K17240]
  AGROH133_12402: putative multiple sugar transport system substrate-binding protein [K17321]
  AGROH133_12415: sugar ABC transporter, membrane spanning protein [K17322]
  AGROH133_12408: sugar ABC transporter, membrane spanning protein [K17323]
  AGROH133_12423: ABC transporter, nucleotide binding/ATPase protein (sugar) [K17324]
  AGROH133_12422: sugar ABC transporter, nucleotide binding/ATPase protein [K17325]
  ugpB (AGROH133_03442): sn-glycerol 3-phosphate ABC transporter, substrate binding protein [K05813]
  AGROH133_10463: sn-glycerol 3-phosphate ABC transporter, substrate binding protein [K05813]
  AGROH133_10763: glycerol-3-phosphate ABC transporter, substrate binding protein [K05813]
  ugpA (AGROH133_03444): sn-glycerol-3-phosphate ABC transporter membrane protein [K05814]
  AGROH133_10466: sn-glycerol-3-phosphate ABC transporter membrane protein [K05814]
  AGROH133_10765: glycerol-3-phosphate ABC transporter, membrane spanning protein [K05814]
  ugpE (AGROH133_03451): sn-glycerol-3-phosphate ABC transporter membrane protein [K05815]
  AGROH133_10473: sn-glycerol-3-phosphate ABC transporter membrane protein [K05815]
  AGROH133_10773: glycerol-3-phosphate ABC transporter, membrane spanning protein [K05815]
  ugpC (AGROH133_03458): sn-glycerol-3-phosphate ABC transporter ATPase [K05816; EC 7.6.2.10]
  AGROH133_10481: glycerol-3-phosphate transporter ATP-binding subunit [K05816; EC 7.6.2.10]
  AGROH133_10780: sn-glycerol-3-phosphate import ATP-binding protein ugpC [K05816; EC 7.6.2.10]
  AGROH133_03685: phosphate ABC transporter, substrate binding protein [K02040]
  pstC (AGROH133_03687): phosphate ABC transporter, membrane spanning protein [K02037]
  pstA (AGROH133_03697): phosphate ABC transporter, permease protein [K02038]
  pstB (AGROH133_03704): phosphate ABC transporter, ATP-binding protein [K02036; EC 7.3.2.1]
  phnD (AGROH133_03147): phosphonate ABC transporter, substrate binding protein [K02044]
  phnE1 (AGROH133_03136): phosphonate ABC transporter, membrane spanning protein [K02042]
  phnE2 (AGROH133_03141): phosphonate ABC transporter, membrane spanning protein [K02042]
  phnC (AGROH133_03149): phosphonate ABC transporter, nucleotide binding/ATPase protein [K02041; EC 7.3.2.2]
  nocT (AGROH133_08647): nopaline ABC transporter, substrate binding protein [K10018]
  nocM (AGROH133_08654): nopaline ABC transporter membrane spanning protein [K10019]
  nocQ (AGROH133_08649): nopaline ABC transporter membrane spanning protein [K10020]
  nocP2 (AGROH133_08646): nopaline ABC transporter, nucleotide binding/ATPase protein [K10021; EC 7.4.2.1]
  aapJ (AGROH133_06366): general L-amino acid-binding periplasmic protein AapJ precursor [K09969]
  aapQ (AGROH133_06369): General L-amino acid transport system permease protein aapQ [K09970]
  aapM (AGROH133_06379): general L-amino acid transport system permease protein AapM [K09971]
  aapP (AGROH133_06388): general L-amino acid transport ATP-binding protein AapP [K09972; EC 7.4.2.1]
  AGROH133_09606: amino acid ABC transporter, substrate binding protein [K23061]
  AGROH133_09600: amino acid ABC transporter, membrane spanning protein [K23062]
  AGROH133_09596: amino acid ABC transporter, membrane spanning protein [K23063]
  AGROH133_09595: amino acid ABC transporter, nucleotide binding/ATPase protein [K23064; EC 7.4.2.1]
  AGROH133_06926: amino acid ABC transporter, substrate binding protein [K01999]
  braC (AGROH133_07902): branched chain amino acid ABC transporter, substrate binding protein [K01999]
  livK (AGROH133_08256): amino acid ABC transporter, substrate binding protein [K01999]
  AGROH133_12964: branched chain amino acid ABC transporter, substrate binding protein [K01999]
  AGROH133_13866: branched amino acid ABC transporter, substrate binding protein [K01999]
  AGROH133_15175: two component sensor kinase [K01999]
  AGROH133_05262: Branched-chain amino acid ABC-type transport system, membrane spanning protein [K01997]
  livH (AGROH133_08279): branched chain amino acid ABC transporter, membrane spanning protein [K01997]
  AGROH133_12968: branched chain amino acid ABC transporter, membrane spanning protein [K01997]
  AGROH133_13857: branched chain amino acid ABC transporter, membrane spanning protein [K01997]
  livM (AGROH133_08266): branched chain amino acid ABC transporter, membrane spanning protein [K01998]
  AGROH133_12977: branched chain amino acid ABC transporter, membrane spanning protein [K01998]
  AGROH133_13848: branched chain amino acid ABC transporter, membrane spanning protein [K01998]
  livG (AGROH133_08265): ABC transporter, membrane spanning protein (branched chain amino acid) [K01995]
  AGROH133_12966: ABC transporter, nucleotide binding/ATPase protein (branched chain amino acid) [K01995]
  AGROH133_13847: branched chain amino acid ABC transporter, nucleotide binding/ATPase protein [K01995]
  livF (AGROH133_08263): amino acid ABC transporter, nucleotide binding/ATPase protein [K01996]
  AGROH133_12967: branched chain amino acid ABC transporter, nucleotide binding/ATPase protein [K01996]
  AGROH133_13846: branched chain amino acid ABC transporter, nucleotide binding/ATPase protein [K01996]
  AGROH133_13780: iron ABC transporter, periplasmic component [K02073]
  AGROH133_13774: iron ABC transporter, membrane spanning protein [K02072]
  AGROH133_13773: iron ABC transporter, nucleotide binding/ATPase protein [K02071]
  AGROH133_08232: urea/amide ABC transporter, substrate binding protein [K11959]
  AGROH133_15171: ABC transporter, substrate binding protein [K11959]
  AGROH133_08223: urea/amide ABC transporter, membrane spanning protein [K11960]
  AGROH133_15161: ABC transporter, membrane spanning protein [K11960]
  AGROH133_08212: urea/amide ABC transporter, membrane spanning protein [K11961]
  AGROH133_15151: ABC transporter, membrane spanning protein [K11961]
  AGROH133_08211: urea/amide ABC transporter, nucleotide binding/ATPase protein [K11962]
  AGROH133_15150: ABC transporter, nucleotide binding/ATPase protein [K11962]
  AGROH133_08210: urea/amide ABC transporter, nucleotide binding/ATPase protein [K11963]
  AGROH133_15149: ABC transporter, nucleotide binding/ATPase protein [K11963]
  AGROH133_13225: oligopeptide ABC transporter, substrate binding protein [K15580]
  AGROH133_13217: oligopeptide ABC transporter, membrane spanning protein [K15581]
  AGROH133_13211: oligopeptide ABC transporter, membrane spanning protein [K15582]
  AGROH133_13210: oligopeptide ABC transporter, nucleotide binding/ATPase protein [K10823]
  AGROH133_12941: dipeptide ABC transporter, substrate binding protein [K12368]
  AGROH133_12946: hypothetical protein [K12369]
  AGROH133_12952: dipeptide ABC transporter, membrane spanning protein [K12370]
  AGROH133_12957: dipeptide ABC transporter, nucleotide binding/ATPase protein [K12371]
  AGROH133_12958: dipeptide ABC transporter, nucleotide binding/ATPase protein [K12372]
  AGROH133_03166: peptide ABC transporter, substrate binding protein [K13893]
  AGROH133_03168: peptide ABC transporter, membrane spanning protein [K13894]
  AGROH133_03176: peptide ABC transporter, membrane spanning protein [K13895]
  AGROH133_03183: peptide ABC transporter, nucleotide binding/ATPase protein [K13896]
  AGROH133_09716: iron ABC transporter, periplasmic solute-binding protein [K25286]
  AGROH133_09707: ABC transporter, permease, Fe3+-siderophore transport system [K23186]
  AGROH133_09696: ABC transporter, permease, Fe3+-siderophore transport system [K23187]
  AGROH133_09695: iron-III dicitrate transport system ATP-binding protein [K23188; EC 7.2.2.17, 7.2.2.-]
  AGROH133_12729: ferrichrome ABC transporter, substrate binding protein [K23227]
  AGROH133_12730: Ferrichrome transport system permease protein fhuB [K23228]
  AGROH133_12751: ferrichrome ABC transporter, nucleotide binding/ATPase protein [K10829; EC 7.2.2.16]
  AGROH133_05090: hypothetical protein [K09815]
  znuA (AGROH133_06233): High-affinity zinc uptake system protein znuA [K09815]
  znuB (AGROH133_06224): High-affinity zinc uptake system membrane protein znuB [K09816]
  znuC (AGROH133_06232): Zinc import ATP-binding protein znuC [K09817; EC 7.2.2.20]
  AGROH133_13722: iron ABC transporter, substrate binding protein [K11604]
  AGROH133_13712: iron ABC transporter, membrane spanning protein [K11605]
  AGROH133_13703: iron ABC transporter, membrane spanning protein [K11606]
  AGROH133_13721: iron ABC transporter, nucleotide binding/ATPase protein [K11607]
  bioY (AGROH133_04355): probable biotin transporter bioY [K03523]
  AGROH133_04362: cobalt ABC transporter, membrane spanning protein [K16783]
  AGROH133_04366: cobalt ABC transporter, nucleotide binding/ATPase protein [K16784; EC 7.6.2.-]
  lolE (AGROH133_05707): lipoprotein ABC transporter membrane spanning protein [K09808]
  lolD (AGROH133_05712): lipoprotein ABC transporter, nucleotide binding/ATPase protein [K09810; EC 7.6.2.-]
  ccmD (AGROH133_08992): Heme exporter protein D [K02196]
  ccmC (AGROH133_08985): heme ABC transporter, membrane spanning protein [K02195]
  ccmB (AGROH133_08977): heme ABC transporter, membrane spanning protein [K02194]
  ccmA (AGROH133_08976): cytochrome c biogenesis protein CcmA [K02193; EC 7.6.2.5]
  AGROH133_05238: putative permease protein [K07091]
  AGROH133_05231: putative permease protein [K11720]
  AGROH133_03498: ABC transporter, nucleotide binding/ATPase protein [K06861; EC 7.5.2.5]
  AGROH133_11922: Cell division protein [K09811]
  AGROH133_11921: cell division ATP-binding protein [K09812]
  AGROH133_09928: ABC transporter, nucleotide binding/ATPase protein [K11085; EC 7.5.2.6]
  AGROH133_10026: type I secretion system ATPase [K11004]
  AGROH133_05125: ABC transporter, nucleotide binding/ATPase protein [K24821]
  AGROH133_07795: multidrug ABC transporter, nucleotide binding/ATPase protein [K18893]
  AGROH133_07802: multidrug ABC transporter, nucleotide binding/ATPase protein [K18893]
  AGROH133_15350: type I secretion system ATPase [K12541]
  prsD1 (AGROH133_09035): protein ABC transporter, nucleotide binding/ATPase protein [K12536]
  AGROH133_11194: type I secretion system ATPase, PrtD [K12536]
  AGROH133_11410: rhiziobicin secretion [K12536]
  AGROH133_12886: ABC transporter, nucleotide binding/ATPase protein [K16012]
  AGROH133_12880: ABC transporter, nucleotide binding/ATPase protein [K16013]
  AGROH133_10571: macrolide export ATP-binding/permease protein macB [K05685; EC 7.6.2.-]
  AGROH133_14976: macrolide-specific ABC-type efflux carrier [K05685; EC 7.6.2.-]
  AGROH133_10241: ABC transporter, nucleotide binding/ATPase protein [K02471]
  AGROH133_12342: ABC transporter, nucleotide binding/ATPase protein [K02471]

The pathway described above: ABC transporters - Agrobacterium tumefaciens H13-3
KEGG pathway agr02010
Class: Environmental Information Processing > Membrane transport
